MapMan bin: Redox homeostasis > ascorbate-based redox regulation > ascorbate metabolism > L-galactose biosynthesis pathway > L-galactose-1-phosphate phosphatase (VTC4)
Species: Petunia axillaris
Database: MapMan bin assignment (PLAZA 5.0)
Identifier: 10.5.6.1.6
Parent bin: Redox homeostasis > ascorbate-based redox regulation > ascorbate metabolism > L-galactose biosynthesis pathway

Genes assigned to this bin (2):
- Peaxi162Scf00352g00717
- Peaxi162Scf00520g00217
